RNA processing > organelle machinery > RNA modification > C-to-U RNA editing
Oryza sativa Japonica Group, MapMan bin assignment (MapMan store resource 541)

Identifier: 16.6.2.2
Parent bin: RNA processing > organelle machinery > RNA modification
Child terms with annotated genes: RNA processing > organelle machinery > RNA modification > C-to-U RNA editing > RNA editing factor (MORF) (7); RNA processing > organelle machinery > RNA modification > C-to-U RNA editing > RNA editing factor (ORRM) (7); RNA processing > organelle machinery > RNA modification > C-to-U RNA editing > RNA editing factor (OZ) (4); RNA processing > organelle machinery > RNA modification > C-to-U RNA editing > PPR-type RNA editing factor activities (54)

RNA processing > organelle machinery > RNA modification > C-to-U RNA editing > RNA editing factor (MORF) (7):
- LOC4336884 (multiple organellar RNA editing factor 2, chloroplastic)
- LOC4344632 (multiple organellar RNA editing factor 9, chloroplastic)
- LOC4346456 (multiple organellar RNA editing factor 8, chloroplastic/mitochondrial)
- LOC4347529 (multiple organellar RNA editing factor 8, chloroplastic/mitochondrial)
- LOC4339932 (multiple organellar RNA editing factor 2, chloroplastic)
- LOC4333327 (multiple organellar RNA editing factor 3, mitochondrial)
- LOC4350082 (DAG protein, chloroplastic)

RNA processing > organelle machinery > RNA modification > C-to-U RNA editing > RNA editing factor (ORRM) (7):
- LOC4330618 (organelle RRM domain-containing protein 1, chloroplastic-like)
- LOC4324334 (glycine-rich RNA-binding protein 4, mitochondrial)
- LOC4343540 (organelle RRM domain-containing protein 2, mitochondrial)
- LOC4344631 (organelle RRM domain-containing protein 2, mitochondrial)
- LOC4343831 (glycine-rich RNA-binding protein 2, mitochondrial)
- LOC4348309 (glycine-rich RNA-binding protein 10)
- LOC4352279 (glycine-rich RNA-binding protein blt801)

RNA processing > organelle machinery > RNA modification > C-to-U RNA editing > RNA editing factor (OZ) (4):
LOC4327482, LOC4333869, LOC4333891, LOC4342984

RNA processing > organelle machinery > RNA modification > C-to-U RNA editing > PPR-type RNA editing factor activities (54):
- LOC107275931 (putative pentatricopeptide repeat-containing protein At1g17630)
- LOC107276991 (pentatricopeptide repeat-containing protein At1g62260, mitochondrial)
- LOC107277417 (pentatricopeptide repeat-containing protein At1g25360)
- LOC107277967 (putative pentatricopeptide repeat-containing protein At5g09950)
- LOC4324682 (pentatricopeptide repeat-containing protein At1g10910, chloroplastic)
- LOC4324854 (pentatricopeptide repeat-containing protein CRR2, chloroplastic)
- LOC4325231 (pentatricopeptide repeat-containing protein At5g19020, mitochondrial)
- LOC4325366 (phospholipase A1-II 1)
- LOC4326221 (pentatricopeptide repeat-containing protein At3g62890)
- LOC4326879 (putative pentatricopeptide repeat-containing protein At1g64310)
- LOC4326909 (pentatricopeptide repeat-containing protein At1g80270, mitochondrial)
- LOC4327084 (pentatricopeptide repeat-containing protein DOT4, chloroplastic)
- LOC4327605 (putative pentatricopeptide repeat-containing protein At3g11460, mitochondrial)
- LOC4327722 (pentatricopeptide repeat-containing protein At5g55740, chloroplastic)
- LOC4327881 (pentatricopeptide repeat-containing protein At4g32450, mitochondrial)
- LOC4329053 (putative pentatricopeptide repeat-containing protein At5g08490)
- LOC4330860 (pentatricopeptide repeat-containing protein At1g05750, chloroplastic)
- LOC4334314 (pentatricopeptide repeat-containing protein At4g21300)
- LOC4334412 (pentatricopeptide repeat-containing protein At2g02980, chloroplastic)
- LOC4334509 (calreticulin-2)
- LOC4334962 (pentatricopeptide repeat-containing protein At3g57430, chloroplastic)
- LOC4336112 (pentatricopeptide repeat-containing protein At3g63370, chloroplastic)
- LOC4336227 (pentatricopeptide repeat-containing protein At4g38010)
- LOC4336394 (pentatricopeptide repeat-containing protein At3g09040, mitochondrial)
- LOC4336891 (pentatricopeptide repeat-containing protein At3g22150, chloroplastic)
- LOC4338098 (pentatricopeptide repeat-containing protein At3g49170, chloroplastic)
- LOC4338774 (uncharacterized LOC4338774)
- LOC4339686 (pentatricopeptide repeat-containing protein At1g15510, chloroplastic)
- LOC4339896 (pentatricopeptide repeat-containing protein At1g11290, chloroplastic)
- LOC4340340 (pentatricopeptide repeat-containing protein At4g30700)
- LOC4341020 (pentatricopeptide repeat-containing protein At2g03880, mitochondrial)
- LOC4342243 (pentatricopeptide repeat-containing protein ELI1, chloroplastic)
- LOC4342622 (pentatricopeptide repeat-containing protein At1g59720, chloroplastic/mitochondrial)
- LOC4342742 (pentatricopeptide repeat-containing protein At1g80270, mitochondrial)
- LOC4344238 (pentatricopeptide repeat-containing protein At4g32430, mitochondrial)
- LOC4344262 (pentatricopeptide repeat-containing protein At3g18020)
- LOC4346006 (putative pentatricopeptide repeat-containing protein At3g05240)
- LOC4347047 (pentatricopeptide repeat-containing protein At1g74600, chloroplastic)
- LOC4348732 (pentatricopeptide repeat-containing protein At5g08305)
- LOC4349253 (putative pentatricopeptide repeat-containing protein At3g25060, mitochondrial)
- LOC4349362 (pentatricopeptide repeat-containing protein At3g02330, mitochondrial)
- LOC4350607 (uncharacterized LOC4350607)
- LOC4350793 (pentatricopeptide repeat-containing protein At4g14850)
- LOC4351063 (pentatricopeptide repeat-containing protein At4g14050, mitochondrial)
- LOC4351584 (pentatricopeptide repeat-containing protein At4g15720)
- LOC4351621 (pentatricopeptide repeat-containing protein At1g80270, mitochondrial)
- LOC9267950 (pentatricopeptide repeat-containing protein At3g13880)
- LOC9268630 (pentatricopeptide repeat-containing protein At2g20540)
- LOC9269748 (pentatricopeptide repeat-containing protein At4g18520, chloroplastic)
- LOC9272050 (pentatricopeptide repeat-containing protein At2g22410, mitochondrial)
- LOC9272531 (pentatricopeptide repeat-containing protein At2g35030, mitochondrial)
- LOC_Os03g62400
- LOC_Os04g09530
- LOC_Os04g35610
